MapMan bin: Cytoskeleton organisation > microtubular network > microtubule dynamics > microtubule (MT) plus-end-tracking > MT plus-end-tracking protein (GPT)
Species: Punica granatum
Database: MapMan bin assignment (PLAZA 5.0)
Identifier: 20.1.5.1.2
Parent bin: Cytoskeleton organisation > microtubular network > microtubule dynamics > microtubule (MT) plus-end-tracking

Genes assigned to this bin (1):
- PGR004G1993
